# Peroxisome - Aspergillus puulaauensis
KEGG pathway apuu04146
Organism: Aspergillus puulaauensis (Eukaryotes > Fungi > Ascomycetes > Eurotiomycetes)
Derived from the reference map by orthology, which does not show that the pathway is active here.
Class: Cellular Processes > Transport and catabolism

Peroxisomes are essential organelles that play a key role in redox signalling and lipid homeostasis. They contribute to many crucial metabolic processes such as fatty acid oxidation, biosynthesis of ether lipids and free radical detoxification. The biogenesis of peroxisomes starts with the early peroxins PEX3, PEX16 and PEX19 and proceeds via several steps. The import of membrane proteins into peroxisomes needs PEX19 for recognition, targeting and insertion via docking at PEX3. Matrix proteins in the cytosol are recognized by peroxisomal targeting signals (PTS) and transported to the docking complex at the peroxisomal membrane. Peroxisomes' deficiencies lead to severe and often fatal inherited peroxisomal disorders (PD). PDs are usually classified in two groups. The first group is disorders of peroxisome biogenesis which include Zellweger syndrome, and the second group is single peroxisomal enzyme deficiencies.

## Interactions and regulation (reference wiring, genes placed by orthology)
  PEX1 is linked to PEX6 (relation type not given).
  PEX7 is linked to PEX5 (relation type not given).
  PEX5 is linked to PEX14 (relation type not given).
  PEX13 is linked to PEX14 (relation type not given).

## Genes
  IDP1 (APUU_30549S): isocitrate dehydrogenase [NADP], mitochondrial precursor (oxalosuccinate decarboxylase) [K00031; EC 1.1.1.42]
  APUU_31650S: uncharacterized protein [K00106; EC 1.17.1.4, 1.17.3.2]
  APUU_40979S: uncharacterized protein [K00106; EC 1.17.1.4, 1.17.3.2]
  POX1 (APUU_70147A): fatty-acyl coenzyme A oxidase [K00232; EC 1.3.3.6]
  APUU_11970A: uncharacterized protein [K00273; EC 1.4.3.3]
  APUU_12300A: uncharacterized protein [K00273; EC 1.4.3.3]
  APUU_20065S: uncharacterized protein [K00273; EC 1.4.3.3]
  APUU_20154A: uncharacterized protein [K00273; EC 1.4.3.3]
  APUU_40254A: uncharacterized protein [K00273; EC 1.4.3.3]
  APUU_50261A: uncharacterized protein [K00273; EC 1.4.3.3]
  APUU_11102A: uncharacterized protein [K00306; EC 1.5.3.1, 1.5.3.7]
  APUU_21565S: uncharacterized protein [K00306; EC 1.5.3.1, 1.5.3.7]
  APUU_21940A: uncharacterized protein [K00306; EC 1.5.3.1, 1.5.3.7]
  APUU_30880A: uncharacterized protein [K00306; EC 1.5.3.1, 1.5.3.7]
  APUU_31212S: uncharacterized protein [K00306; EC 1.5.3.1, 1.5.3.7]
  APUU_40164S: uncharacterized protein [K00306; EC 1.5.3.1, 1.5.3.7]
  APUU_60910A: uncharacterized protein [K00306; EC 1.5.3.1, 1.5.3.7]
  APUU_70303A: uncharacterized protein [K00306; EC 1.5.3.1, 1.5.3.7]
  APUU_70330S: uncharacterized protein [K00306; EC 1.5.3.1, 1.5.3.7]
  APUU_50719A: uncharacterized protein [K00624; EC 2.3.1.7]
  CAT2 (APUU_51203S): carnitine O-acetyltransferase mitochondrial [K00624; EC 2.3.1.7]
  APUU_50367A: uncharacterized protein [K00830; EC 2.6.1.44, 2.6.1.45, 2.6.1.51]
  ERG12 (APUU_40528A): mevalonate kinase [K00869; EC 2.7.1.36]
  APUU_51198S: uncharacterized protein [K01640; EC 4.1.3.4]
  APUU_30056A: uncharacterized protein [K01796; EC 5.1.99.4]
  CEFD2 (APUU_60613S): isopenicillin N epimerase component 2 [K01796; EC 5.1.99.4]
  FAA4 (APUU_11058S): long-chain fatty acid-CoA ligase [K01897; EC 6.2.1.3]
  APUU_60562A: uncharacterized protein [K01897; EC 6.2.1.3]
  NPY1_1 (APUU_10029S): NADH pyrophosphatase [K03426; EC 3.6.1.22]
  NPY1_2 (APUU_60657A): NADH pyrophosphatase [K03426; EC 3.6.1.22]
  APUU_10355S: uncharacterized protein [K03781; EC 1.11.1.6]
  CTA1 (APUU_10937S): peroxisomal catalase A [K03781; EC 1.11.1.6]
  APUU_40065A: uncharacterized protein [K03781; EC 1.11.1.6]
  APUU_50199A: uncharacterized protein [K03781; EC 1.11.1.6]
  APUU_50839A: uncharacterized protein [K03781; EC 1.11.1.6]
  APUU_11213S: uncharacterized protein [K04564; EC 1.15.1.1]
  APUU_40938A: uncharacterized protein [K04564; EC 1.15.1.1]
  APUU_41252A: uncharacterized protein [K04564; EC 1.15.1.1]
  SOD1 (APUU_11887A): superoxide dismutase [Cu-Zn] [K04565; EC 1.15.1.1]
  PEX2 (APUU_40291A): peroxisome assembly protein (peroxin-2) [K06664; EC 2.3.2.27, 2.3.2.36]
  APUU_40343A: uncharacterized protein [K07513; EC 2.3.1.16]
  POT1 (APUU_41017A): 3-ketoacyl-CoA thiolase with broad chain length specificity [K07513; EC 2.3.1.16]
  APUU_41078A: uncharacterized protein [K07513; EC 2.3.1.16]
  APUU_21244S: uncharacterized protein [K08764; EC 2.3.1.176]
  APUU_70522A: uncharacterized protein [K08764; EC 2.3.1.176]
  APUU_40749A: uncharacterized protein [K11187; EC 1.11.1.24]
  APUU_10230S: uncharacterized protein [K11517; EC 1.1.3.15]
  APUU_22108A: uncharacterized protein [K11517; EC 1.1.3.15]
  APUU_31378A: uncharacterized protein [K11517; EC 1.1.3.15]
  APUU_41404A: uncharacterized protein [K11517; EC 1.1.3.15]
  APUU_50401A: uncharacterized protein [K11517; EC 1.1.3.15]
  APUU_61189A: uncharacterized protein [K11517; EC 1.1.3.15]
  APUU_80492S: uncharacterized protein [K11517; EC 1.1.3.15]
  APUU_21693S: uncharacterized protein [K12261; EC 4.1.2.63]
  APUU_20756A: uncharacterized protein [K12663; EC 5.3.3.21]
  APUU_30206S: uncharacterized protein [K12663; EC 5.3.3.21]
  APUU_71179S: uncharacterized protein [K13237; EC 1.3.1.124]
  APUU_80095A: uncharacterized protein [K13237; EC 1.3.1.124]
  PEX16 (APUU_41208S): peroxin-16 [K13335]
  PEX3 (APUU_20611S): peroxin [K13336]
  PEX19 (APUU_30963S): peroxin-19 [K13337]
  PEX1 (APUU_11036A): peroxisome biosynthesis protein Pex1 [K13338; EC 3.6.4.-]
  PEX6 (APUU_30632S): peroxisomal assembly protein [K13339; EC 3.6.4.-]
  PEX7 (APUU_50927S): peroxin-7 [K13341]
  PEX5 (APUU_21692S): peroxisomal membrane signal receptor PTS1 [K13342]
  PEX14 (APUU_30887S): peroxisomal membrane protein Pex14 [K13343]
  PEX13 (APUU_21702A): peroxin-13 [K13344]
  PEX12 (APUU_20255S): ubiquitin-protein ligase peroxin 12 [K13345]
  PEX10 (APUU_41059A): peroxisome biogenesis factor 10 [K13346; EC 2.3.2.27]
  SYM1_1 (APUU_10261A): protein Mpv17 [K13348]
  SYM1_2 (APUU_31442A): protein Mpv17 [K13348]
  APUU_60558S: uncharacterized protein [K13354]
  APUU_11634A: uncharacterized protein [K15628; EC 7.6.2.4]
